MapMan bin: Solute transport > carrier-mediated transport > MFS superfamily > SP family > inositol transporter (INT)
Species: Citrus clementina
Database: MapMan bin assignment (PLAZA 5.0)
Identifier: 24.2.2.1.3
Parent bin: Solute transport > carrier-mediated transport > MFS superfamily > SP family

Genes assigned to this bin (3):
- LOC18046841 (inositol transporter 1)
- LOC18051863 (probable inositol transporter 2)
- LOC18051001 (inositol transporter 4)
